Organism: Vigna angularis var. angularis. Proteins placed by automatic annotation (unreviewed entries).

Sub-pathway: CoA from (R)-pantothenate
Step 1 of 5: pantothenate kinase (EC 2.7.1.33). Genes: Vigan.02G241500 (VIGAN_02241500, A0A0S3RG24)
  (R)-pantothenate + ATP = (R)-4'-phosphopantothenate + ADP + H(+) [RHEA:16373]
  (R)-4'-phosphopantetheine + H2O = (R)-pantetheine + phosphate [RHEA:68328]
  (R)-4'-phosphopantetheine sulfonate + H2O = (R)-pantetheine sulfonate + phosphate [RHEA:68336]
  (R)-4'-phosphopantothenate + H2O = (R)-pantothenate + phosphate [RHEA:68332]
Step 1 of 5: pantothenate kinase (EC 2.7.1.33). Genes: Vigan.01G404100 (VIGAN_01404100, A0A0S3R6E9)
  (R)-pantothenate + ATP = (R)-4'-phosphopantothenate + ADP + H(+) [RHEA:16373]
  (R)-4'-phosphopantetheine sulfonate + H2O = (R)-pantetheine sulfonate + phosphate [RHEA:68336]
  (R)-4'-phosphopantetheine + H2O = (R)-pantetheine + phosphate [RHEA:68328]

Pathway: coenzyme A biosynthesis (cofactor biosynthesis) in Vigna angularis var. angularis.
